L-tryptophan biosynthesis in Sinimarinibacterium flocculans

Class: Amino-acid biosynthesis. Proteins placed by automatic annotation (unreviewed entries).

Sub-pathway: L-tryptophan from chorismate
Step 1 of 5: anthranilate synthase (EC 4.1.3.27). Genes: trpE (C8D93_106155, A0A318EBP7)
  chorismate + L-glutamine = anthranilate + pyruvate + L-glutamate + H(+) [RHEA:21732]
Step 2 of 5: anthranilate phosphoribosyltransferase (EC 2.4.2.18). Genes: trpD (C8D93_106162, A0A318EBR4)
  N-(5-phospho-beta-D-ribosyl)anthranilate + diphosphate = 5-phospho-alpha-D-ribose 1-diphosphate + anthranilate [RHEA:11768]
Step 3 of 5: phosphoribosylanthranilate isomerase (EC 5.3.1.24). Genes: trpF (C8D93_101524, A0A318EF76)
  N-(5-phospho-beta-D-ribosyl)anthranilate = 1-(2-carboxyphenylamino)-1-deoxy-D-ribulose 5-phosphate [RHEA:21540]
Step 4 of 5: indole-3-glycerol-phosphate synthase (EC 4.1.1.48). Genes: trpC (C8D93_106163, A0A318E6S1)
  1-(2-carboxyphenylamino)-1-deoxy-D-ribulose 5-phosphate + H(+) = (1S,2R)-1-C-(indol-3-yl)glycerol 3-phosphate + CO2 + H2O [RHEA:23476]
Step 5 of 5: tryptophan synthase (EC 4.2.1.20). Genes: trpA (C8D93_101526, A0A318EK67), trpB (C8D93_101525, A0A318EKV2)
  (1S,2R)-1-C-(indol-3-yl)glycerol 3-phosphate + L-serine = D-glyceraldehyde 3-phosphate + L-tryptophan + H2O [RHEA:10532]
